A KEGG organism pathway
Organism: Neoundibacterium parvum (Prokaryotes > Bacteria > Betaproteobacteria > Neoundibacterium)
Derived from the reference map by orthology, which does not show that the pathway is active here.

Genes:
* nth (EJN92_20745): endonuclease III [K10773; EC 3.2.2.-, 4.2.99.18]
* EJN92_01330: uracil-DNA glycosylase [K03648; EC 3.2.2.27]
* mutY (EJN92_04860): A/G-specific adenine glycosylase [K03575; EC 3.2.2.31]
* EJN92_04900: bifunctional DNA-formamidopyrimidine glycosylase/DNA-(apurinic or apyrimidinic site) lyase [K10563; EC 3.2.2.23, 4.2.99.18]
* EJN92_00465: DNA-3-methyladenine glycosylase 2 family protein [K01247; EC 3.2.2.21]
* EJN92_08465: DNA-3-methyladenine glycosylase 2 family protein [K13529; EC 3.2.2.21]
* EJN92_15000: DNA-3-methyladenine glycosylase I [K01246; EC 3.2.2.20]
* EJN92_19305: hypothetical protein [K21929; EC 3.2.2.27]
* xth (EJN92_03200): exodeoxyribonuclease III [K01142; EC 3.1.11.2]
* xth (EJN92_06880): exodeoxyribonuclease III [K01142; EC 3.1.11.2]
* polA (EJN92_05780): DNA polymerase I [K02335; EC 2.7.7.7]
* recJ (EJN92_21270): single-stranded-DNA-specific exonuclease RecJ [K07462; EC 3.1.-.-]
* ligA (EJN92_19555): NAD-dependent DNA ligase LigA [K01972; EC 6.5.1.2]

Name of this pathway: Base excision repair - Neoundibacterium parvum
KEGG pathway upv03410
Class: Genetic Information Processing > Replication and repair
